Organism: Lysinibacillus sphaericus. Proteins placed by automatic annotation (unreviewed entries).

Sub-pathway: D-glyceraldehyde 3-phosphate and glycerone phosphate from D-glucose
Step 3 of 4: 6-phosphofructokinase (EC 2.7.1.11). Genes: pfkA (FC756_02515, A0A4U2ZC30)
  beta-D-fructose 6-phosphate + ATP = beta-D-fructose 1,6-bisphosphate + ADP + H(+) [RHEA:16109]

Sub-pathway: D-glyceraldehyde 3-phosphate from glycerone phosphate
Step 1 of 1: triose-phosphate isomerase (EC 5.3.1.1). Genes: tpiA (FC756_11970, A0A4U2Z2L6)
  D-glyceraldehyde 3-phosphate = dihydroxyacetone phosphate [RHEA:18585]

Sub-pathway: pyruvate from D-glyceraldehyde 3-phosphate
Step 2 of 5: phosphoglycerate kinase (EC 2.7.2.3). Genes: pgk (FC756_11965, A0A4U2Z2I2)
  (2R)-3-phosphoglycerate + ATP = (2R)-3-phospho-glyceroyl phosphate + ADP [RHEA:14801]
Step 3 of 5: phosphoglycerate mutase (2,3-diphosphoglycerate-dependent) (EC 5.4.2.11); phosphoglycerate mutase (2,3-diphosphoglycerate-independent) (EC 5.4.2.12). Genes: gpmI (FC756_11975, A0A4U2Z1C7)
  (2R)-2-phosphoglycerate = (2R)-3-phosphoglycerate [RHEA:15901]
Step 4 of 5: phosphopyruvate hydratase (EC 4.2.1.11). Genes: eno (FC756_11980, A0A4U2Z1F6)
  (2R)-2-phosphoglycerate = phosphoenolpyruvate + H2O [RHEA:10164]
Step 5 of 5: pyruvate kinase (EC 2.7.1.40). Genes: pyk (FC756_02510, A0A4U2ZDN5)
  pyruvate + ATP = phosphoenolpyruvate + ADP + H(+) [RHEA:18157]

Pathway: glycolysis (carbohydrate degradation) in Lysinibacillus sphaericus.
